Organism: Sediminibacillus dalangtanensis DP4-553-S, genome GCF_017792025.1 (Bacilli); 8 of 11 orthologous groups of one pathway present.

- ThiD, Hydroxymethylpyrimidine/phosphomethylpyrimidine kinase (COG0351; EC 2.7.1.49;EC 2.7.4.7): ERJ70_RS01045 (WP_209366556.1, 275 aa), ERJ70_RS01080 (WP_209366562.1, 266 aa)
  4-amino-5-hydroxymethyl-2-methylpyrimidine + ATP = 4-amino-2-methyl-5-(phosphooxymethyl)pyrimidine + ADP + H(+); 4-amino-2-methyl-5-(phosphooxymethyl)pyrimidine + ATP = 4-amino-2-methyl-5-(diphosphooxymethyl)pyrimidine + ADP
- ThiS, Sulfur carrier protein ThiS (COG2104): ERJ70_RS03275 (WP_209367138.1, 67 aa)
- ThiE, Thiamine monophosphate synthase (COG0352; EC 2.5.1.3): ERJ70_RS01055 (WP_209366558.1, 214 aa), ERJ70_RS03265 (WP_209367136.1, 206 aa)
  (1) 2-[(2R,5Z)-2-carboxy-4-methylthiazol-5(2H)-ylidene]ethyl phosphate + 4-amino-2-methyl-5-(diphosphooxymethyl)pyrimidine + 2 H(+) = thiamine phosphate + CO2 + diphosphate. (2) 2-(2-carboxy-4-methylthiazol-5-yl)ethyl phosphate + 4-amino-2-methyl-5-(diphosphooxymethyl)pyrimidine + 2 H(+) = thiamine phosphate + CO2 + diphosphate. (3) 4-methyl-5-(2-phosphooxyethyl)-thiazole + 4-amino-2-methyl-5-(diphosphooxymethyl)pyrimidine + H(+) = thiamine phosphate + diphosphate
- ThiI, Adenylyl- and sulfurtransferase ThiI (COG0301; EC 2.8.1.4): ERJ70_RS12830 (WP_209365236.1, 399 aa)
  [ThiI sulfur-carrier protein]-S-sulfanyl-L-cysteine + a uridine in tRNA + 2 reduced [2Fe-2S]-[ferredoxin] + ATP + H(+) = [ThiI sulfur-carrier protein]-L-cysteine + a 4-thiouridine in tRNA + 2 oxidized [2Fe-2S]-[ferredoxin] + AMP + diphosphate
- ThiG, Thiazole synthase ThiGH, ThiG subunit (COG2022; EC 2.8.1.10): ERJ70_RS03280 (WP_209369102.1, 256 aa)
  [ThiS sulfur-carrier protein]-C-terminal-Gly-aminoethanethioate + 2-iminoacetate + 1-deoxy-D-xylulose 5-phosphate = [ThiS sulfur-carrier protein]-C-terminal Gly-Gly + 2-[(2R,5Z)-2-carboxy-4-methylthiazol-5(2H)-ylidene]ethyl phosphate + 2 H2O + H(+)
- ThiL, Thiamine monophosphate kinase (COG0611; EC 2.7.4.16): ERJ70_RS01725 (WP_209366720.1, 325 aa)
  thiamine phosphate + ATP = thiamine diphosphate + ADP
- ThiM, Hydroxyethylthiazole kinase (COG2145; EC 2.7.1.50): ERJ70_RS01050 (WP_209366557.1, 265 aa)
  5-(2-hydroxyethyl)-4-methylthiazole + ATP = 4-methyl-5-(2-phosphooxyethyl)-thiazole + ADP + H(+)
- ThiN, Thiamine pyrophosphokinase (COG1564; EC 2.7.6.2): ERJ70_RS08755 (WP_209368670.1, 217 aa)
  thiamine + ATP = thiamine diphosphate + AMP + H(+)
Not found in this genome: ThiC (COG0422), ThiH (COG1060), ThiR (COG1992)

Pathway or system: Thiamine biosynthesis.
